Peptidyl-diphthamide biosynthesis in Zymoseptoria tritici IPO323

Class: Protein modification. Proteins placed by automatic annotation (unreviewed entries).

Member: 2-(3-amino-3-carboxypropyl)histidine synthase (EC 2.5.1.108). Genes: MYCGRDRAFT_66970 (F9X1C8)
  L-histidyl-[translation elongation factor 2] + S-adenosyl-L-methionine = 2-[(3S)-amino-3-carboxypropyl]-L-histidyl-[translation elongation factor 2] + S-methyl-5'-thioadenosine + H(+) [RHEA:36783]
Member: diphthine methyl ester synthase (EC 2.1.1.314). Genes: MYCGRDRAFT_93945 (F9XDJ1)
  2-[(3S)-amino-3-carboxypropyl]-L-histidyl-[translation elongation factor 2] + 4 S-adenosyl-L-methionine = diphthine methyl ester-[translation elongation factor 2] + 4 S-adenosyl-L-homocysteine + 3 H(+) [RHEA:42652]
Member. Genes: MYCGRDRAFT_31164 (F9XA13)
  2 [3Fe-4S](0)-[protein] + 2 Fe(2+)-[Dph3] + NADH = 2 [4Fe-4S](1+)-[protein] + 2 [Dph3] + NAD(+) + H(+) [RHEA:71239]
  [3Fe-4S](1+)-[protein] + Fe(2+)-[Dph3] = [3Fe-4S](0)-[protein] + Fe(3+)-[Dph3] [RHEA:71235]
Other members. Genes: MYCGRDRAFT_40213 (F9X9D7)
